MapMan bin: Coenzyme metabolism > tetrahydrofolate metabolism
Species: Brassica rapa
Database: MapMan bin assignment (PLAZA 5.0)
Identifier: 7.5
Parent bin: Coenzyme metabolism
Child terms with annotated genes: Coenzyme metabolism > tetrahydrofolate metabolism > p-aminobenzoate biosynthesis (2); Coenzyme metabolism > tetrahydrofolate metabolism > pterin biosynthesis (6); Coenzyme metabolism > tetrahydrofolate metabolism > bifunctional dihydropterin diphosphokinase and dihydropteroate synthase (1); Coenzyme metabolism > tetrahydrofolate metabolism > dihydrofolate synthetase (1); Coenzyme metabolism > tetrahydrofolate metabolism > dihydrofolate reductase (4); Coenzyme metabolism > tetrahydrofolate metabolism > folyl-polyglutamate synthetase (5); Coenzyme metabolism > tetrahydrofolate metabolism > tetrahydrofolate (THF) interconversions (14); Coenzyme metabolism > tetrahydrofolate metabolism > gamma-glutamyl hydrolase (GGH) (3); Coenzyme metabolism > tetrahydrofolate metabolism > tetrahydrofolate deformylase (PURU) (2)

Coenzyme metabolism > tetrahydrofolate metabolism > p-aminobenzoate biosynthesis (2):
- BraA03t10567Z
- BraA04t17760Z

Coenzyme metabolism > tetrahydrofolate metabolism > pterin biosynthesis (6):
- BraA01t04162Z
- BraA01t04390Z
- BraA02t06593Z
- BraA02t08744Z
- BraA05t22556Z
- BraA05t22557Z

Coenzyme metabolism > tetrahydrofolate metabolism > bifunctional dihydropterin diphosphokinase and dihydropteroate synthase (1):
- BraA01t00759Z

Coenzyme metabolism > tetrahydrofolate metabolism > dihydrofolate synthetase (1):
BraA06t27464Z

Coenzyme metabolism > tetrahydrofolate metabolism > dihydrofolate reductase (4):
- BraA03t13707Z
- BraA03t11948Z
- BraA01t00379Z
- BraA03t15371Z

Coenzyme metabolism > tetrahydrofolate metabolism > folyl-polyglutamate synthetase (5):
BraA03t09610Z BraA01t04271Z BraA10t45076Z BraA02t04865Z BraA09t40315Z

Coenzyme metabolism > tetrahydrofolate metabolism > tetrahydrofolate (THF) interconversions (14):
- BraA05t22504Z
- BraA09t40660Z
- BraA02t05144Z
- BraA03t12254Z
- BraA07t30134Z
- BraA09t35722Z
- BraA06t23523Z
- BraA10t44577Z
- BraA04t18781Z
- BraA05t20921Z
- BraA04t18416Z
- BraA03t12912Z
- BraA05t19412Z
- BraA07t30475Z

Coenzyme metabolism > tetrahydrofolate metabolism > gamma-glutamyl hydrolase (GGH) (3):
BraA07t31900Z, BraA02t07236Z, BraA07t31898Z

Coenzyme metabolism > tetrahydrofolate metabolism > tetrahydrofolate deformylase (PURU) (2):
BraA06t27379Z BraA01t01924Z
